Organism: Davidia involucrata
Source: MapMan bin assignment (PLAZA 5.0)

Genes assigned to this bin (2):
- Dinv04180
- Dinv35589

MapMan bin: Lipid metabolism > lipid trafficking > endoplasmic reticulum-plasma membrane lipid transfer > lipid transfer protein (ORP3a)
Identifier: 5.8.1.1
Parent bin: Lipid metabolism > lipid trafficking > endoplasmic reticulum-plasma membrane lipid transfer
